MapMan bin: Cell cycle organisation > DNA replication > elongation > DNA polymerase epsilon complex
Species: Oryza sativa ssp. japonica
Database: MapMan bin assignment (PLAZA 5.0)
Identifier: 13.2.3.3
Parent bin: Cell cycle organisation > DNA replication > elongation
Child terms with annotated genes: Cell cycle organisation > DNA replication > elongation > DNA polymerase epsilon complex > catalytic component POL2/POLE1 (2); Cell cycle organisation > DNA replication > elongation > DNA polymerase epsilon complex > non-catalytic component Dpb2 (1); Cell cycle organisation > DNA replication > elongation > DNA polymerase epsilon complex > non-catalytic component Dpb4 (1)

Cell cycle organisation > DNA replication > elongation > DNA polymerase epsilon complex > catalytic component POL2/POLE1 (2):
Os02g0511901, LOC4329458

Cell cycle organisation > DNA replication > elongation > DNA polymerase epsilon complex > non-catalytic component Dpb2 (1):
- LOC4337886 (DNA polymerase epsilon subunit B)

Cell cycle organisation > DNA replication > elongation > DNA polymerase epsilon complex > non-catalytic component Dpb4 (1):
- LOC4347894 (DNA polymerase II subunit B4)
